Organism: Cardamine hirsuta
Source: MapMan bin assignment (PLAZA 5.0)

Genes assigned to this bin (1):
- CARHR267540

MapMan bin: Cell cycle organisation > mitosis and meiosis > meiotic recombination > meiotic double strand break processing > MRE11-RAD50-NBS1 (MRN) complex > component MRE11
Identifier: 13.3.5.3.1.1
Parent bin: Cell cycle organisation > mitosis and meiosis > meiotic recombination > meiotic double strand break processing > MRE11-RAD50-NBS1 (MRN) complex
